Fructose and mannose metabolism in Prevotella micans F0438
Subsystem of AGORA2 Prevotella micans F0438, a genome-scale metabolic model of Prevotella micans F0438, version 2.01. It holds 9 reactions and 8 genes.
Reactions are grouped by the subsystem they have in other AGORA2 strains.

1. D-Fructose 1-Phosphate D-Glyceraldehyde-3-Phosphate-Lyase, EC 4.1.2.13
   D-Fructose 1-phosphate <=> Dihydroxyacetone phosphate + D-Glyceraldehyde  (cytoplasm)
   Genes: HMPREF9140_RS08695

2. Hexokinase (D-Mannose:ATP), EC 2.7.1.1, 2.7.1.7
   ATP + D-Mannose => ADP + H+ + D-Mannose 6-phosphate  (cytoplasm)

3. Mannose-6-Phosphate Isomerase, EC 5.3.1.8
   D-Mannose 6-phosphate <=> D-Fructose 6-phosphate  (cytoplasm)
   Genes: HMPREF9140_RS09355

4. Phosphomannomutase, EC 5.4.2.8
   D-Mannose 1-phosphate <=> D-Mannose 6-phosphate  (cytoplasm)
   Genes: HMPREF9140_RS02500

5. Hexokinase (D-Fructose:ATP), EC 2.7.1.1, 2.7.1.4
   ATP + D-Fructose => ADP + D-Fructose 6-phosphate + H+  (cytoplasm)

6. Mannose-1-Phosphate Guanylyltransferase (GDP), EC 2.7.7.22
   GDP + H+ + D-Mannose 1-phosphate => GDP-alpha-D-mannose(2-) + phosphate  (cytoplasm)
   Genes: HMPREF9140_RS06925 or HMPREF9140_RS04360

7. GDP-D-Mannose Dehydratase, EC 4.2.1.47
   GDP-alpha-D-mannose(2-) => GDP-4-dehydro-6-deoxy-alpha-D-mannose(2-) + H2O  (cytoplasm)
   Genes: HMPREF9140_RS04365

8. GDP-L-Fucose Synthase, EC 1.1.1.271
   GDP-4-dehydro-6-deoxy-alpha-D-mannose(2-) + H+ + NADPH => GDP-L-fucose(2-) + NADP+  (cytoplasm)
   Genes: HMPREF9140_RS04370

9. Alpha-galactosidase (EC 3.2.1.22)
   H2O + mannotriose (beta-1,4) <=> D-Galactose + Melibiose  (cytoplasm)
   Genes: HMPREF9140_RS00735